Organism: Actinophytocola xanthii. Proteins placed by automatic annotation (unreviewed entries).

Sub-pathway: 5-amino-1-(5-phospho-D-ribosyl)imidazole from N(2)-formyl-N(1)-(5-phospho-D-ribosyl)glycinamide
Step 1 of 2: phosphoribosylformylglycinamidine synthase (EC 6.3.5.3). Genes: purL (BU204_28045, A0A1Q8CFU4), purS (BU204_28055, A0A1Q8CFU5)
  N(2)-formyl-N(1)-(5-phospho-beta-D-ribosyl)glycinamide + L-glutamine + ATP + H2O = 2-formamido-N(1)-(5-O-phospho-beta-D-ribosyl)acetamidine + L-glutamate + ADP + phosphate + H(+) [RHEA:17129]
Step 1 of 2: phosphoribosylformylglycinamidine synthase (EC 6.3.5.3); glutaminase (EC 3.5.1.2). Genes: purQ (BU204_28050, A0A1Q8CFU8)
  N(2)-formyl-N(1)-(5-phospho-beta-D-ribosyl)glycinamide + L-glutamine + ATP + H2O = 2-formamido-N(1)-(5-O-phospho-beta-D-ribosyl)acetamidine + L-glutamate + ADP + phosphate + H(+) [RHEA:17129]
  L-glutamine + H2O = L-glutamate + NH4(+) [RHEA:15889]
Step 2 of 2: phosphoribosylformylglycinamidine cyclo-ligase (EC 6.3.3.1). Genes: purM (BU204_37070, A0A1Q8BTT6)
  2-formamido-N(1)-(5-O-phospho-beta-D-ribosyl)acetamidine + ATP = 5-amino-1-(5-phospho-beta-D-ribosyl)imidazole + ADP + phosphate + H(+) [RHEA:23032]

Sub-pathway: 5-amino-1-(5-phospho-D-ribosyl)imidazole-4-carboxylate from 5-amino-1-(5-phospho-D-ribosyl)imidazole (N5-CAIR route)
Step 1 of 2: 5-(carboxyamino)imidazole ribonucleotide synthase (EC 6.3.4.18). Genes: purK (BU204_34380, A0A1Q8C1Q5)
  5-amino-1-(5-phospho-beta-D-ribosyl)imidazole + hydrogencarbonate + ATP = 5-carboxyamino-1-(5-phospho-D-ribosyl)imidazole + ADP + phosphate + 2 H(+) [RHEA:19317]
Step 2 of 2: 5-(carboxyamino)imidazole ribonucleotide mutase (EC 5.4.99.18). Genes: purE (BU204_34385, A0A1Q8C1N0), purE (BU204_05775, A0A1Q8CW49)
  5-carboxyamino-1-(5-phospho-D-ribosyl)imidazole + H(+) = 5-amino-1-(5-phospho-D-ribosyl)imidazole-4-carboxylate [RHEA:13193]

Sub-pathway: 5-amino-1-(5-phospho-D-ribosyl)imidazole-4-carboxamide from 5-amino-1-(5-phospho-D-ribosyl)imidazole-4-carboxylate
Step 1 of 2: phosphoribosylaminoimidazolesuccinocarboxamide synthase (EC 6.3.2.6). Genes: purC (BU204_09605, A0A1Q8CTP8)
  5-amino-1-(5-phospho-D-ribosyl)imidazole-4-carboxylate + L-aspartate + ATP = (2S)-2-[5-amino-1-(5-phospho-beta-D-ribosyl)imidazole-4-carboxamido]succinate + ADP + phosphate + 2 H(+) [RHEA:22628]
Step 2 of 2: adenylosuccinate lyase (EC 4.3.2.2). Genes: BU204_28100 (A0A1Q8CFV9)
  N(6)-(1,2-dicarboxyethyl)-AMP = fumarate + AMP [RHEA:16853]
  (2S)-2-[5-amino-1-(5-phospho-beta-D-ribosyl)imidazole-4-carboxamido]succinate = 5-amino-1-(5-phospho-beta-D-ribosyl)imidazole-4-carboxamide + fumarate [RHEA:23920]

Sub-pathway: IMP from 5-formamido-1-(5-phospho-D-ribosyl)imidazole-4-carboxamide
Step 1 of 1: IMP cyclohydrolase (EC 3.5.4.10); phosphoribosylaminoimidazolecarboxamide formyltransferase (EC 2.1.2.3); phosphoribosylglycinamide formyltransferase 1 (EC 2.1.2.2). Genes: purH (BU204_37385, A0A1Q8BSJ7)
  IMP + H2O = 5-formamido-1-(5-phospho-D-ribosyl)imidazole-4-carboxamide [RHEA:18445]
  (6R)-10-formyltetrahydrofolate + 5-amino-1-(5-phospho-beta-D-ribosyl)imidazole-4-carboxamide = 5-formamido-1-(5-phospho-D-ribosyl)imidazole-4-carboxamide + (6S)-5,6,7,8-tetrahydrofolate [RHEA:22192]
  N(1)-(5-phospho-beta-D-ribosyl)glycinamide + (6R)-10-formyltetrahydrofolate = N(2)-formyl-N(1)-(5-phospho-beta-D-ribosyl)glycinamide + (6S)-5,6,7,8-tetrahydrofolate + H(+) [RHEA:15053]

Sub-pathway: N(1)-(5-phospho-D-ribosyl)glycinamide from 5-phospho-alpha-D-ribose 1-diphosphate
Step 1 of 2: amidophosphoribosyltransferase (EC 2.4.2.14). Genes: purF (BU204_37065, A0A1Q8BTT2)
  5-phospho-beta-D-ribosylamine + L-glutamate + diphosphate = 5-phospho-alpha-D-ribose 1-diphosphate + L-glutamine + H2O [RHEA:14905]
Step 2 of 2: phosphoribosylamine--glycine ligase (EC 6.3.4.13). Genes: purD (BU204_28185, A0A1Q8CFW2)
  5-phospho-beta-D-ribosylamine + glycine + ATP = N(1)-(5-phospho-beta-D-ribosyl)glycinamide + ADP + phosphate + H(+) [RHEA:17453]

Sub-pathway: formate from 10-formyl-5,6,7,8-tetrahydrofolate
Step 1 of 1: formyltetrahydrofolate deformylase (EC 3.5.1.10). Genes: purU (BU204_20290, A0A1Q8CN15)
  (6R)-10-formyltetrahydrofolate + H2O = (6S)-5,6,7,8-tetrahydrofolate + formate + H(+) [RHEA:19833]

Pathway: IMP biosynthesis via de novo pathway (purine metabolism) in Actinophytocola xanthii.
